2-deoxy-D-ribose 1-phosphate degradation in Tenacibaculum pelagium

Class: Carbohydrate degradation. Proteins placed by automatic annotation (unreviewed entries).

Sub-pathway: D-glyceraldehyde 3-phosphate and acetaldehyde from 2-deoxy-alpha-D-ribose 1-phosphate
Step 2 of 2: deoxyribose-phosphate aldolase (EC 4.1.2.4). Genes: deoC (H3Z83_07820, A0A839AMU7)
  2-deoxy-D-ribose 5-phosphate = D-glyceraldehyde 3-phosphate + acetaldehyde [RHEA:12821]
